Ribosome - Pandoraea pnomenusa RB38
KEGG pathway ppno03010
Organism: Pandoraea pnomenusa RB38 (Prokaryotes > Bacteria > Betaproteobacteria > Pandoraea)
The steps and any description are KEGG's general ones. This genome's genes are matched to them by orthology.
Class: Genetic Information Processing > Translation

## Genes
  DA70_11315: 16S ribosomal RNA [K01977]
  DA70_17635: 16S ribosomal RNA [K01977]
  DA70_18880: 16S ribosomal RNA [K01977]
  DA70_22710: 16S ribosomal RNA [K01977]
  DA70_11300: 23S ribosomal RNA [K01980]
  DA70_17650: 23S ribosomal RNA [K01980]
  DA70_18895: 23S ribosomal RNA [K01980]
  DA70_22725: 23S ribosomal RNA [K01980]
  rrf (DA70_11295): 5S ribosomal RNA [K01985]
  rrf (DA70_17655): 5S ribosomal RNA [K01985]
  rrf (DA70_18900): 5S ribosomal RNA [K01985]
  rrf (DA70_22730): 5S ribosomal RNA [K01985]
  rpsA (DA70_10205): 30S ribosomal protein S1 [K02945]
  DA70_05290: 30S ribosomal protein S2 [K02967]
  DA70_17890: 30S ribosomal protein S3 [K02982]
  DA70_17980: 30S ribosomal protein S4 [K02986]
  DA70_17945: 30S ribosomal protein S5 [K02988]
  DA70_05620: 30S ribosomal protein S6 [K02990]
  DA70_17840: 30S ribosomal protein S7 [K02992]
  DA70_17930: 30S ribosomal protein S8 [K02994]
  DA70_12270: 30S ribosomal protein S9 [K02996]
  rpsJ (DA70_17855): 30S ribosomal protein S10 [K02946]
  DA70_17975: 30S ribosomal protein S11 [K02948]
  DA70_17835: 30S ribosomal protein S12 [K02950]
  DA70_17970: 30S ribosomal protein S13 [K02952]
  DA70_17925: 30S ribosomal protein S14 [K02954]
  DA70_01765: 30S ribosomal protein S15 [K02956]
  rpsP (DA70_07705): 30S ribosomal protein S16 [K02959]
  DA70_17905: 30S ribosomal protein S17 [K02961]
  DA70_05610: 30S ribosomal protein S18 [K02963]
  DA70_17880: 30S ribosomal protein S19 [K02965]
  DA70_21250: 30S ribosomal protein S20 [K02968]
  DA70_00485: 30S ribosomal protein S21 [K02970]
  DA70_17715: 50S ribosomal protein L1 [K02863]
  DA70_17875: 50S ribosomal protein L2 [K02886]
  DA70_17860: 50S ribosomal protein L3 [K02906]
  DA70_17865: 50S ribosomal protein L4 [K02926]
  DA70_17920: 50S ribosomal protein L5 [K02931]
  DA70_17935: 50S ribosomal protein L6 [K02933]
  DA70_05605: 50S ribosomal protein L9 [K02939]
  DA70_17720: 50S ribosomal protein L10 [K02864]
  DA70_17710: 50S ribosomal protein L11 [K02867]
  rplL (DA70_17725): 50S ribosomal protein L7/L12 [K02935]
  DA70_12275: 50S ribosomal protein L13 [K02871]
  DA70_17910: 50S ribosomal protein L14 [K02874]
  DA70_17955: 50S ribosomal protein L15 [K02876]
  DA70_17895: 50S ribosomal protein L16 [K02878]
  DA70_17990: 50S ribosomal protein L17 [K02879]
  DA70_17940: 50S ribosomal protein L18 [K02881]
  DA70_07690: 50S ribosomal protein L19 [K02884]
  rplT (DA70_01955): 50S ribosomal protein L20 [K02887]
  DA70_19130: 50S ribosomal protein L21 [K02888]
  DA70_17885: 50S ribosomal protein L22 [K02890]
  rplW (DA70_17870): 50S ribosomal protein L23 [K02892]
  rplX (DA70_17915): 50S ribosomal protein L24 [K02895]
  DA70_13650: 50S ribosomal protein L25/general stress protein Ctc [K02897]
  rpmA (DA70_19135): 50S ribosomal protein L27 [K02899]
  rpmB (DA70_21475): 50S ribosomal protein L28 [K02902]
  DA70_17900: 50S ribosomal protein L29 [K02904]
  DA70_17950: 50S ribosomal protein L30 [K02907]
  rpmE2 (DA70_01810): 50S ribosomal protein L31 [K02909]
  rpmF (DA70_20495): 50S ribosomal protein L32 [K02911]
  rpmG (DA70_21470): 50S ribosomal protein L33 [K02913]
  DA70_16280: 50S ribosomal protein L34 [K02914]
  DA70_01950: 50S ribosomal protein L35 [K02916]
  DA70_24450: 50S ribosomal protein L36 [K02919]
